(R)-pantothenate biosynthesis in Fontibacillus panacisegetis

Class: Cofactor biosynthesis. Proteins placed by automatic annotation (unreviewed entries).

Sub-pathway: (R)-pantoate from 3-methyl-2-oxobutanoate
Step 1 of 2: 3-methyl-2-oxobutanoate hydroxymethyltransferase (EC 2.1.2.11). Genes: panB (SAMN04488542_110133, A0A1G7KYS5), panB (FHR92_001781, A0A7W3SSD0)
  (6R)-5,10-methylene-5,6,7,8-tetrahydrofolate + 3-methyl-2-oxobutanoate + H2O = 2-dehydropantoate + (6S)-5,6,7,8-tetrahydrofolate [RHEA:11824]
Step 2 of 2: 2-dehydropantoate 2-reductase (EC 1.1.1.169). Genes: SAMN04488542_10276 (A0A1G7FNS2), SAMN04488542_10483 (A0A1G7HAT1), FHR92_001680 (A0A7W3SS27), FHR92_001322 (A0A7W3XQX7)
  (R)-pantoate + NADP(+) = 2-dehydropantoate + NADPH + H(+) [RHEA:16233]

Sub-pathway: beta-alanine from L-aspartate
Step 1 of 1: aspartate 1-decarboxylase (EC 4.1.1.11). Genes: panD (SAMN04488542_110131, A0A1G7KYY1), panD (FHR92_001779, A0A7W3SSP4)
  L-aspartate + H(+) = beta-alanine + CO2 [RHEA:19497]

Sub-pathway: (R)-pantothenate from (R)-pantoate and beta-alanine
Step 1 of 1: pantoate--beta-alanine ligase (AMP-forming) (EC 6.3.2.1). Genes: panC (SAMN04488542_110132, A0A1G7KYX0), panC (FHR92_001780, A0A7W3SSK8)
  (R)-pantoate + beta-alanine + ATP = (R)-pantothenate + AMP + diphosphate + H(+) [RHEA:10912]
